Organism: Anaeromicropila populeti. Proteins placed by automatic annotation (unreviewed entries).

Sub-pathway: L-isoleucine from 2-oxobutanoate
Step 1 of 4: acetolactate synthase (EC 2.2.1.6). Genes: SAMN05661086_01353 (A0A1I6J1J8), SAMN05661086_01354 (A0A1I6J1K7), SAMN05661086_01974 (A0A1I6JT28), SAMN05661086_02584 (A0A1I6KQG0)
  2 pyruvate + H(+) = (2S)-2-acetolactate + CO2 [RHEA:25249]
Step 2 of 4: ketol-acid reductoisomerase (NADP(+)) (EC 1.1.1.86); ketol-acid reductoisomerase [NAD(P)(+)] (EC 1.1.1.383). Genes: ilvC (SAMN05661086_02585, A0A1I6KRG0)
  (2R)-2,3-dihydroxy-3-methylbutanoate + NADP(+) = (2S)-2-acetolactate + NADPH + H(+) [RHEA:22068]
  (2R,3R)-2,3-dihydroxy-3-methylpentanoate + NADP(+) = (S)-2-ethyl-2-hydroxy-3-oxobutanoate + NADPH + H(+) [RHEA:13493]
Step 3 of 4: dihydroxy-acid dehydratase (EC 4.2.1.9). Genes: ilvD (SAMN05661086_01973, A0A1I6JSU8)
  (2R)-2,3-dihydroxy-3-methylbutanoate = 3-methyl-2-oxobutanoate + H2O [RHEA:24809]
  (2R,3R)-2,3-dihydroxy-3-methylpentanoate = (S)-3-methyl-2-oxopentanoate + H2O [RHEA:27694]
Step 4 of 4: branched-chain-amino-acid transaminase (EC 2.6.1.42). Genes: SAMN05661086_02617 (A0A1I6KRG8)
  L-leucine + 2-oxoglutarate = 4-methyl-2-oxopentanoate + L-glutamate [RHEA:18321]
  L-valine + 2-oxoglutarate = 3-methyl-2-oxobutanoate + L-glutamate [RHEA:24813]
  L-isoleucine + 2-oxoglutarate = (S)-3-methyl-2-oxopentanoate + L-glutamate [RHEA:24801]

Pathway: L-isoleucine biosynthesis (amino-acid biosynthesis) in Anaeromicropila populeti.
